DUMP biosynthesis in Enhydra lutris kenyoni

Class: Pyrimidine metabolism. Proteins placed by automatic annotation (unreviewed entries).

Sub-pathway: dUMP from dCTP (dUTP route)
Step 2 of 2: dUTP diphosphatase (EC 3.6.1.23). Genes: LOC111160173 (A0A2Y9L0C2)
  dUTP + H2O = dUMP + diphosphate + H(+) [RHEA:10248]
